Thiamine diphosphate biosynthesis in Brevibacillus borstelensis AK1

Class: Cofactor biosynthesis. Proteins placed by automatic annotation (unreviewed entries).

Sub-pathway: 4-methyl-5-(2-phosphoethyl)-thiazole from 5-(2-hydroxyethyl)-4-methylthiazole
Step 1 of 1: hydroxyethylthiazole kinase (EC 2.7.1.50). Genes: thiM (I532_03205, M8DE29)
  5-(2-hydroxyethyl)-4-methylthiazole + ATP = 4-methyl-5-(2-phosphooxyethyl)-thiazole + ADP + H(+) [RHEA:24212]

Sub-pathway: thiamine phosphate from 4-amino-2-methyl-5-diphosphomethylpyrimidine and 4-methyl-5-(2-phosphoethyl)-thiazole
Step 1 of 1: thiamine phosphate synthase (EC 2.5.1.3). Genes: thiE (I532_00160, M8DKH4)
  4-methyl-5-(2-phosphooxyethyl)-thiazole + 4-amino-2-methyl-5-(diphosphooxymethyl)pyrimidine + H(+) = thiamine phosphate + diphosphate [RHEA:22328]
  2-(2-carboxy-4-methylthiazol-5-yl)ethyl phosphate + 4-amino-2-methyl-5-(diphosphooxymethyl)pyrimidine + 2 H(+) = thiamine phosphate + CO2 + diphosphate [RHEA:47848]
  2-[(2R,5Z)-2-carboxy-4-methylthiazol-5(2H)-ylidene]ethyl phosphate + 4-amino-2-methyl-5-(diphosphooxymethyl)pyrimidine + 2 H(+) = thiamine phosphate + CO2 + diphosphate [RHEA:47844]
Step 1 of 1: thiamine phosphate synthase (EC 2.5.1.3). Genes: thiE (I532_00155, M8E3V6)
  2-(2-carboxy-4-methylthiazol-5-yl)ethyl phosphate + 4-amino-2-methyl-5-(diphosphooxymethyl)pyrimidine + 2 H(+) = thiamine phosphate + CO2 + diphosphate [RHEA:47848]
  2-[(2R,5Z)-2-carboxy-4-methylthiazol-5(2H)-ylidene]ethyl phosphate + 4-amino-2-methyl-5-(diphosphooxymethyl)pyrimidine + 2 H(+) = thiamine phosphate + CO2 + diphosphate [RHEA:47844]
  4-methyl-5-(2-phosphooxyethyl)-thiazole + 4-amino-2-methyl-5-(diphosphooxymethyl)pyrimidine + H(+) = thiamine phosphate + diphosphate [RHEA:22328]

Sub-pathway: thiamine diphosphate from thiamine phosphate
Step 1 of 1: thiamine-phosphate kinase (EC 2.7.4.16). Genes: thiL (I532_17273, M8DCZ7)
  thiamine phosphate + ATP = thiamine diphosphate + ADP [RHEA:15913]

Not placed at a step:
Member: glycine oxidase (EC 1.4.3.19). Genes: I532_21250 (M8DUJ5)
  glycine + O2 + H2O = glyoxylate + H2O2 + NH4(+) [RHEA:11532]
Member: tRNA uracil 4-sulfurtransferase (EC 2.8.1.4). Genes: thiI (I532_15063, M8D7G2)
  [ThiI sulfur-carrier protein]-S-sulfanyl-L-cysteine + a uridine in tRNA + 2 reduced [2Fe-2S]-[ferredoxin] + ATP + H(+) = [ThiI sulfur-carrier protein]-L-cysteine + a 4-thiouridine in tRNA + 2 oxidized [2Fe-2S]-[ferredoxin] + AMP + diphosphate [RHEA:24176]
  [ThiS sulfur-carrier protein]-C-terminal Gly-Gly-AMP + S-sulfanyl-L-cysteinyl-[cysteine desulfurase] + AH2 = [ThiS sulfur-carrier protein]-C-terminal-Gly-aminoethanethioate + L-cysteinyl-[cysteine desulfurase] + A + AMP + 2 H(+) [RHEA:43340]
Member: phosphomethylpyrimidine synthase (EC 4.1.99.17). Genes: thiC (I532_03320, M8DMD5)
  5-amino-1-(5-phospho-beta-D-ribosyl)imidazole + S-adenosyl-L-methionine = 4-amino-2-methyl-5-(phosphooxymethyl)pyrimidine + CO + 5'-deoxyadenosine + formate + L-methionine + 3 H(+) [RHEA:24840]
Member: thiazole synthase (EC 2.8.1.10). Genes: thiG (I532_20181, M8E678)
  [ThiS sulfur-carrier protein]-C-terminal-Gly-aminoethanethioate + 2-iminoacetate + 1-deoxy-D-xylulose 5-phosphate = [ThiS sulfur-carrier protein]-C-terminal Gly-Gly + 2-[(2R,5Z)-2-carboxy-4-methylthiazol-5(2H)-ylidene]ethyl phosphate + 2 H2O + H(+) [RHEA:26297]
Member: aminopyrimidine aminohydrolase (EC 3.5.99.2). Genes: I532_20171 (M8DC23)
  4-amino-5-aminomethyl-2-methylpyrimidine + H2O = 4-amino-5-hydroxymethyl-2-methylpyrimidine + NH4(+) [RHEA:31799]
  thiamine + H2O = 5-(2-hydroxyethyl)-4-methylthiazole + 4-amino-5-hydroxymethyl-2-methylpyrimidine + H(+) [RHEA:17509]
